Organism: Micromonospora mirobrigensis. Proteins placed by automatic annotation (unreviewed entries).

Member: phosphate acyltransferase (EC 2.3.1.274). Genes: plsX (GA0070564_101147, A0A1C4U1D3)
  a fatty acyl-[ACP] + phosphate = an acyl phosphate + holo-[ACP] [RHEA:42292]
Other members. Genes: GA0070564_10425 (A0A1C4YF64), GA0070564_107303 (A0A1C5A4J6)

Pathway: phospholipid metabolism (lipid metabolism) in Micromonospora mirobrigensis.
